MapMan bin: Vesicle trafficking > post-Golgi trafficking > clathrin coated vesicle (CCV) machinery > AP-3 cargo adaptor complex > large subunit beta (AP3B)
Species: Carpinus fangiana
Database: MapMan bin assignment (PLAZA 5.0)
Identifier: 22.3.1.4.2
Parent bin: Vesicle trafficking > post-Golgi trafficking > clathrin coated vesicle (CCV) machinery > AP-3 cargo adaptor complex

Genes assigned to this bin (2):
- Cfa001465
- Cfa025571
